Organism: Trochodendron aralioides
Source: MapMan bin assignment (PLAZA 5.0)

Clathrin coated (CCV) machinery (79):
TAR623G0521, TAR629G1608, TAR376G0454, TAR629G2238, TAR381G1420, TAR633G1797, TAR636G2315, TAR622G1152, TAR633G1991, TAR704G0001, TAR626G0957, TAR629G2522, TAR383G0754, TAR374G1447, TAR626G1624, TAR629G1121, TAR626G1092, TAR625G0205, TAR381G0865, TAR629G3428, TAR624G1107, TAR622G1265, TAR376G0360, TAR625G1089, TAR623G0912,
TAR369G0741, TAR622G1381, TAR624G1129, TAR628G0110, TAR102G0002, TAR624G1104, TAR628G0949, TAR628G0545, TAR376G0306, TAR362G0882, TAR362G0721, TAR629G1872, TAR625G0387, TAR381G1011, TAR381G1503, TAR628G0662, TAR625G1032, TAR371G0490, TAR628G1406, TAR628G0252, TAR629G0406, TAR636G2231, TAR381G0776, TAR374G0932, TAR626G0800,
TAR369G1150, TAR629G1405, TAR365G0003, TAR383G0761, TAR371G0035, TAR381G0144, TAR624G0023, TAR636G1238, TAR381G1253, TAR636G0424, TAR626G1773, TAR633G0080, TAR624G1045, TAR636G1365, TAR369G0587, TAR383G0857, TAR369G0545, TAR628G1328, TAR383G0820, TAR636G1139, TAR623G0262, TAR371G0773, TAR622G1361, TAR625G0677, TAR636G3540,
TAR371G0396, TAR376G0307, TAR376G0269, TAR381G1185

Coat protein recruiting (42):
TAR374G1360, TAR077G0002, TAR633G1330, TAR371G1085, TAR365G0545, TAR625G0207, TAR629G3420, TAR622G0877, TAR586G0001, TAR629G0804, TAR371G0348, TAR636G0003, TAR623G1730, TAR365G0455, TAR369G0725, TAR374G0122, TAR636G2406, TAR626G0469, TAR375G0261, TAR629G2957, TAR362G0862, TAR629G2226, TAR374G1691, TAR636G1601, TAR622G0719,
TAR365G0363, TAR636G0580, TAR374G0097, TAR362G1240, TAR362G0147, TAR633G1931, TAR629G2009, TAR627G0738, TAR365G1137, TAR626G1794, TAR362G0551, TAR633G1341, TAR629G3505, TAR376G1018, TAR381G1720, TAR622G0061, TAR629G2333

Vacuolar protein sorting (17):
TAR625G1491, TAR381G1647, TAR381G1081, TAR626G0876, TAR626G1432, TAR629G1726, TAR383G0619, TAR636G1233, TAR628G1130, TAR628G0062, TAR381G1206, TAR636G1996, TAR381G0766, TAR623G1511, TAR624G1152, TAR633G1756, TAR624G0564

Tethering (155):
TAR629G1296, TAR629G3186, TAR629G2846, TAR374G0982, TAR362G0066, TAR636G1543, TAR622G0914, TAR626G0538, TAR626G0933, TAR622G1226, TAR369G0330, TAR362G0802, TAR374G0678, TAR623G0647, TAR627G0860, TAR381G1734, TAR624G0644, TAR623G0401, TAR362G0752, TAR369G0526, TAR623G1354, TAR623G1303, TAR624G1325, TAR636G2457, TAR633G1939,
TAR633G0060, TAR626G0891, TAR626G1120, TAR624G0033, TAR633G0309, TAR624G1390, TAR362G0665, TAR636G2635, TAR629G1790, TAR374G0679, TAR633G0590, TAR636G3025, TAR362G1010, TAR629G2460, TAR369G0642, TAR383G0245, TAR633G2610, TAR633G0695, TAR363G0001, TAR628G1602, TAR633G1548, TAR376G1105, TAR497G0006, TAR369G1035, TAR369G0283,
TAR365G0432, TAR362G0462, TAR624G0440, TAR624G0789, TAR369G0949, TAR628G0132, TAR636G2868, TAR623G0622, TAR376G0467, TAR374G0524, TAR626G1091, TAR633G0509, TAR626G0274, TAR622G0170, TAR369G0153, TAR636G2912, TAR629G0803, TAR362G0518, TAR369G0287, TAR627G0952, TAR633G2229, TAR627G0082, TAR623G0446, TAR624G0420, TAR623G1097,
TAR381G1339, TAR628G0817, TAR629G0818, TAR375G0670, TAR626G1351, TAR383G0638, TAR624G0618, TAR376G0447, TAR369G0152, TAR626G1278, TAR628G1598, TAR628G0652, TAR362G0832, TAR629G2658, TAR622G0850, TAR633G0345, TAR636G3587, TAR169G0003, TAR625G0645, TAR625G1527, TAR381G0269, TAR374G0455, TAR369G0203, TAR633G1532, TAR622G0961,
TAR375G0396, TAR381G0824, TAR636G0530, TAR622G1357, TAR622G0609, TAR628G1721, TAR628G0944, TAR375G1112, TAR633G1648, TAR625G1282, TAR627G0431, TAR633G2350, TAR628G0266, TAR381G0489, TAR625G0516, TAR636G3500, TAR633G0791, TAR628G0010, TAR636G3308, TAR629G2483, TAR624G1165, TAR362G0635, TAR625G0715, TAR375G0019, TAR626G1294,
TAR636G1098, TAR636G1024, TAR374G0683, TAR625G0037, TAR626G1600, TAR365G0677, TAR623G1499, TAR627G0671, TAR623G1217, TAR636G2848, TAR626G1812, TAR381G0142, TAR629G1355, TAR636G0771, TAR369G0463, TAR623G1471, TAR633G0459, TAR636G0192, TAR636G0859, TAR376G0366, TAR376G0398, TAR633G2769, TAR628G0928, TAR627G0402, TAR381G1242,
TAR383G0706, TAR625G0440, TAR636G1604, TAR626G0208, TAR626G1490

Target membrane fusion (102):
TAR169G0001, TAR169G0002, TAR258G0001, TAR362G0041, TAR362G0250, TAR365G0069, TAR365G0165, TAR365G0288, TAR365G0418, TAR365G0937, TAR369G0163, TAR369G0238, TAR369G0589, TAR369G0946, TAR369G0990, TAR369G1012, TAR371G0025, TAR371G0271, TAR371G0312, TAR371G0527, TAR371G0661, TAR374G0327, TAR374G0504, TAR374G0692, TAR374G0890,
TAR375G0178, TAR375G0270, TAR375G0806, TAR375G0883, TAR375G1160, TAR376G1195, TAR381G0129, TAR381G0359, TAR381G0560, TAR381G1517, TAR383G0058, TAR383G0167, TAR383G0387, TAR485G0002, TAR542G0003, TAR602G0002, TAR622G0034, TAR622G0509, TAR622G0831, TAR623G0153, TAR623G0416, TAR623G0515, TAR623G0563, TAR623G0686, TAR623G0851,
TAR623G1360, TAR623G1719, TAR623G1788, TAR624G0306, TAR624G1068, TAR624G1324, TAR625G0015, TAR625G0261, TAR625G0574, TAR625G0842, TAR625G1383, TAR626G1176, TAR626G1317, TAR626G1742, TAR626G1753, TAR627G0194, TAR627G0774, TAR628G0347, TAR628G0455, TAR629G0183, TAR629G1024, TAR629G1445, TAR629G1810, TAR629G2471, TAR629G2543,
TAR629G2810, TAR629G3114, TAR629G3232, TAR629G3352, TAR633G0022, TAR633G0176, TAR633G0310, TAR633G0936, TAR633G1258, TAR633G1402, TAR633G2124, TAR633G2291, TAR636G0017, TAR636G0026, TAR636G0565, TAR636G1132, TAR636G1148, TAR636G1276, TAR636G1457, TAR636G1486, TAR636G1686, TAR636G2212, TAR636G2697, TAR636G3103, TAR636G3293,
TAR636G3333, TAR705G0001

MapMan bin: Vesicle trafficking > post-Golgi trafficking
Identifier: 22.3
Parent bin: Vesicle trafficking
Child terms with annotated genes: Vesicle trafficking > post-Golgi trafficking > clathrin coated vesicle (CCV) machinery (79); Vesicle trafficking > post-Golgi trafficking > coat protein recruiting (42); Vesicle trafficking > post-Golgi trafficking > vacuolar protein sorting (17); Vesicle trafficking > post-Golgi trafficking > vesicle tethering (155); Vesicle trafficking > post-Golgi trafficking > target membrane fusion (102)
